AGORA2 Lachnospiraceae nov ERR2221263: Galactose metabolism
Organism: Lachnospiraceae nov ERR2221263
5 reactions and 5 genes.
Reactions are grouped by the subsystem they have in other AGORA2 strains.

1. Galactitol-1-phosphate dehydrogenase (GLTPD), EC 1.1.1.251
   Galactitol 1-phosphate + NAD+ <-> H+ + NADH + D-Tagatose 6-phosphate  (cytoplasm)
   Genes: ERR2221263.contigs.RAST.CDS.2069

2. b-galactosidase (LACZ), EC 3.2.1.23
   H2O + Lactose -> D-Galactose + D-glucose  (cytoplasm)
   Genes: ERR2221263.contigs.RAST.CDS.2026

3. Galactokinase (GALK), EC 2.7.1.6
   ATP + D-Galactose -> ADP + D-galactopyranose 1-phosphate + H+  (cytoplasm)
   Genes: ERR2221263.contigs.RAST.CDS.871

4. Galactose-1-Phosphate Uridylyltransferase (GALT), EC 2.7.7.10, 2.7.7.64
   D-galactopyranose 1-phosphate + H+ + UTP <-> Diphosphate + UDP-D-galactose(2-)  (cytoplasm)
   Genes: ERR2221263.contigs.RAST.CDS.870

5. UDPglucose 4-Epimerase (UDPG4E), EC 5.1.3.2
   UDPglucose <-> UDP-D-galactose(2-)  (cytoplasm)
   Genes: ERR2221263.contigs.RAST.CDS.971